CTP biosynthesis via salvage pathway in Pseudolactococcus plantarum

Class: Pyrimidine metabolism. Proteins placed by automatic annotation (unreviewed entries).

Sub-pathway: CTP from cytidine
Step 1 of 3: uridine/cytidine kinase (EC 2.7.1.48). Genes: udk (RU87_GL001483, A0A2A5RZL8)
  uridine + ATP = UMP + ADP + H(+) [RHEA:16825]
  cytidine + ATP = CMP + ADP + H(+) [RHEA:24674]
